Vesicle trafficking > post-Golgi trafficking > vesicle tethering > Golgin-mediated tethering > golgin (GC1)
Setaria viridis, MapMan bin assignment (PLAZA 5.0)

Identifier: 22.3.4.10.3
Parent bin: Vesicle trafficking > post-Golgi trafficking > vesicle tethering > Golgin-mediated tethering

Genes assigned to this bin (1):
- LOC117857746 (golgin-84)
